MapMan bin: Chromatin organisation > nucleosome remodeling > other chromatin remodeling activities > SSO1653-like group
Species: Utricularia gibba
Database: MapMan bin assignment (PLAZA 5.0)
Identifier: 12.4.8.2
Parent bin: Chromatin organisation > nucleosome remodeling > other chromatin remodeling activities
Child terms with annotated genes: Chromatin organisation > nucleosome remodeling > other chromatin remodeling activities > SSO1653-like group > chromatin remodeling factor (SHPRH) (2); Chromatin organisation > nucleosome remodeling > other chromatin remodeling activities > SSO1653-like group > chromatin remodeling factor (Mot1) (3); Chromatin organisation > nucleosome remodeling > other chromatin remodeling activities > SSO1653-like group > chromatin remodeling factor (ERCC6) (3)

Chromatin organisation > nucleosome remodeling > other chromatin remodeling activities > SSO1653-like group > chromatin remodeling factor (SHPRH) (2):
unitig_0.g1674, unitig_749.g13482

Chromatin organisation > nucleosome remodeling > other chromatin remodeling activities > SSO1653-like group > chromatin remodeling factor (Mot1) (3):
unitig_92.g28135, unitig_92.g28134, unitig_93.g30711

Chromatin organisation > nucleosome remodeling > other chromatin remodeling activities > SSO1653-like group > chromatin remodeling factor (ERCC6) (3):
- unitig_62.g23165
- unitig_26.g9608
- unitig_46.g18342
